CDP-diacylglycerol biosynthesis in Legionella tucsonensis

Class: Phospholipid metabolism. Proteins placed by automatic annotation (unreviewed entries).

Sub-pathway: CDP-diacylglycerol from sn-glycerol 3-phosphate
Step 3 of 3: phosphatidate cytidylyltransferase (EC 2.7.7.41). Genes: cdsA (Ltuc_2238, A0A0W0ZZ53)
  a 1,2-diacyl-sn-glycero-3-phosphate + CTP + H(+) = a CDP-1,2-diacyl-sn-glycerol + diphosphate [RHEA:16229]
